# Acetylserotonin O-methyltransferase (ASMT, UniProt Q28123)

Organism: Bos taurus
EC: 2.1.1.4

## Function
Catalyzes the transfer of a methyl group onto N-acetylserotonin, producing melatonin (N-acetyl-5-methoxytryptamine).

## Reactions catalysed
5-Hydroxyindoleacetic acid + S-Adenosylmethionine => 5-Methoxyindoleacetate + S-Adenosylhomocysteine
N-Acetylserotonin + S-Adenosylmethionine => Melatonin + S-Adenosylhomocysteine